Hexose metabolism in Mayetiola destructor

Class: Carbohydrate metabolism. Proteins placed by automatic annotation (unreviewed entries).

Member: hexokinase (EC 2.7.1.1); glucokinase (EC 2.7.1.2). Genes: hex (V5SIV2)
  D-glucose + ATP = D-glucose 6-phosphate + ADP + H(+) [RHEA:17825]
  a D-hexose + ATP = a D-hexose 6-phosphate + ADP + H(+) [RHEA:22740]
  D-fructose + ATP = D-fructose 6-phosphate + ADP + H(+) [RHEA:16125]
  D-mannose + ATP = D-mannose 6-phosphate + ADP + H(+) [RHEA:11028]
